Amino acid metabolism > biosynthesis > aspartate family > aspartate-derived amino acids > methionine > L-homocysteine S-methyltransferase activities > cobalamine-dependent methionine synthase
Chlamydomonas reinhardtii, MapMan bin assignment (PLAZA 5.0)

Identifier: 4.1.2.2.6.2.2
Parent bin: Amino acid metabolism > biosynthesis > aspartate family > aspartate-derived amino acids > methionine > L-homocysteine S-methyltransferase activities

Genes assigned to this bin (1):
- CHLRE_06g250902v5 (uncharacterized protein)
